A KEGG organism pathway
Organism: Rhodoferax ferrireducens (Prokaryotes > Bacteria > Betaproteobacteria > Rhodoferax)
Genes are placed on KEGG's reference pathway by orthology. The organism may not use every step.

Reaction sequence 1:
Step 1: D-Glucose 1-phosphate => dTDP-glucose. dTTP + D-Glucose 1-phosphate <=> Diphosphate + dTDP-glucose (R02328, EC 2.7.7.24). Catalysed by glucose-1-phosphate thymidylyltransferase: Rfer_2677.
Step 2: dTDP-glucose => dTDP-4-oxo-6-deoxy-D-glucose. dTDP-glucose <=> dTDP-4-oxo-6-deoxy-D-glucose + H2O (R06513, EC 4.2.1.46). Catalysed by dTDP-glucose 4,6-dehydratase: Rfer_0715.
Step 3: dTDP-4-oxo-6-deoxy-D-glucose <=> dTDP-4-dehydro-beta-L-rhamnose (R06514, EC 5.1.3.13). Catalysed by dTDP-4-dehydrorhamnose 3,5-epimerase: Rfer_2678, Rfer_1252.
Step 4: dTDP-4-dehydro-beta-L-rhamnose => dTDP-L-rhamnose. dTDP-L-rhamnose + NADP+ <=> dTDP-4-dehydro-beta-L-rhamnose + NADPH + H+ (R02777, EC 1.1.1.133). Catalysed by dTDP-4-dehydrorhamnose reductase: Rfer_0714.

Further reactions:
  dTDP-6-deoxy-beta-L-talose <=> dTDP-L-rhamnose (R10279, EC 5.1.3.25). Catalysed by dTDP-L-rhamnose 4-epimerase: Rfer_1260.

This pathway is Polyketide sugar unit biosynthesis - Rhodoferax ferrireducens.
KEGG pathway rfr00523
Class: Metabolism > Metabolism of terpenoids and polyketides

Modules complete in this genome:
  dTDP-L-Rha biosynthesis, Glc-1P => dTDP-L-Rha (M00793)
